Menaquinone biosynthesis in Gluconacetobacter diazotrophicus PA1 5

Class: Quinol/quinone metabolism. Proteins placed by automatic annotation (unreviewed entries).

Sub-pathway: menaquinol from 1,4-dihydroxy-2-naphthoate
Step 2 of 2: demethylmenaquinone methyltransferase (EC 2.1.1.163); 2-methoxy-6-polyprenyl-1,4-benzoquinol methylase (EC 2.1.1.201). Genes: ubiE (GDI1768, A9HI27)
  a 2-demethylmenaquinol + S-adenosyl-L-methionine = a menaquinol + S-adenosyl-L-homocysteine + H(+) [RHEA:42640]
  a 2-methoxy-6-(all-trans-polyprenyl)benzene-1,4-diol + S-adenosyl-L-methionine = a 5-methoxy-2-methyl-3-(all-trans-polyprenyl)benzene-1,4-diol + S-adenosyl-L-homocysteine + H(+) [RHEA:28286]
